Pentose and glucuronate interconversions - Deinococcus soli (ex Cha et al. 2016)
KEGG pathway dch00040
Organism: Deinococcus soli (ex Cha et al. 2016) (Prokaryotes > Bacteria > Deinococcota > Deinococcus)
Projected from a reference pathway through KEGG orthologs, so not all of it need apply to this organism.
Only part of this genome's gene assignments is listed here.
Class: Metabolism > Carbohydrate metabolism

Reactions:
* Xylitol <=> D-Xylulose. Xylitol + NAD+ <=> D-Xylulose + NADH + H+ (R01896, EC 1.1.1.14). Catalysed by L-iditol 2-dehydrogenase: SY84_04925.
* D-Xylulose <=> D-Xylulose 5-phosphate. ATP + D-Xylulose <=> ADP + D-Xylulose 5-phosphate (R01639, EC 2.7.1.17). Catalysed by xylulokinase: SY84_04920, SY84_10320.
* D-Xylose <=> D-Xylulose (R01432, EC 5.3.1.5). Catalysed by xylose isomerase: SY84_10325.
* D-Ribulose 5-phosphate <=> D-Xylulose 5-phosphate (R01529, EC 5.1.3.1). Catalysed by ribulose-phosphate 3-epimerase: SY84_13810.
